Glycerol degradation via glycerol kinase pathway in Mycobacterium riyadhense

Class: Polyol metabolism. Proteins placed by automatic annotation (unreviewed entries).

Sub-pathway: sn-glycerol 3-phosphate from glycerol
Step 1 of 1: glycerol kinase (EC 2.7.1.30). Genes: glpK (AWC22_24685, A0A1X2C660)
  glycerol + ATP = sn-glycerol 3-phosphate + ADP + H(+) [RHEA:21644]
